NAD(+) biosynthesis in Enterococcus gallinarum

Class: Cofactor biosynthesis. Proteins placed by automatic annotation (unreviewed entries).

Sub-pathway: nicotinate D-ribonucleotide from nicotinate
Step 1 of 1: nicotinate phosphoribosyltransferase (EC 6.3.4.21). Genes: NCTC12360_01800 (A0A1L8U2M2)
  5-phospho-alpha-D-ribose 1-diphosphate + nicotinate + ATP + H2O = nicotinate beta-D-ribonucleotide + ADP + phosphate + diphosphate [RHEA:36163]

Sub-pathway: deamido-NAD(+) from nicotinate D-ribonucleotide
Step 1 of 1: nicotinate-nucleotide adenylyltransferase (EC 2.7.7.18). Genes: nadD (NCTC12360_00347, A0A1L8TXU6)
  nicotinate beta-D-ribonucleotide + ATP + H(+) = deamido-NAD(+) + diphosphate [RHEA:22860]

Sub-pathway: NAD(+) from deamido-NAD(+) (ammonia route)
Step 1 of 1: NAD(+) synthase (EC 6.3.1.5). Genes: nadE (NCTC12360_01799, A0A1L8U277)
  deamido-NAD(+) + NH4(+) + ATP = AMP + diphosphate + NAD(+) + H(+) [RHEA:21188]
